# Vesicle trafficking > retrograde trafficking > protein retrieval and recycling > BLOC-1 regulatory complex > component *(BLOS1)

Organism: Solanum tuberosum
Source: MapMan bin assignment (Mercator4 v7, UniTato)

Genes assigned to this bin (1):
- Soltu.DM.11G021870

Identifier: 22.2.4.3.1
Parent bin: Vesicle trafficking > retrograde trafficking > protein retrieval and recycling > BLOC-1 regulatory complex
